A KEGG organism pathway
Organism: Cytobacillus gottheilii (Prokaryotes > Bacteria > Bacilli > Cytobacillus)
Projected from a reference pathway through KEGG orthologs, so not all of it need apply to this organism.
Only part of this genome's gene assignments is listed here.

Reactions:
L-Aspartate => 4-Phospho-L-aspartate. ATP + L-Aspartate <=> ADP + 4-Phospho-L-aspartate (R00480, EC 2.7.2.4). Catalysed by aspartate kinase: J1899_03510, dapG (J1899_09960), J1899_16515.
Pyruvate + L-Aspartate 4-semialdehyde => (2S,4S)-4-Hydroxy-2,3,4,5-tetrahydrodipicolinate. L-Aspartate 4-semialdehyde + Pyruvate <=> (2S,4S)-4-Hydroxy-2,3,4,5-tetrahydrodipicolinate + H2O (R10147, EC 4.3.3.7). Catalysed by 4-hydroxy-tetrahydrodipicolinate synthase: dapA (J1899_02255), dapA (J1899_09965), dapA (J1899_11815).
(2S,4S)-4-Hydroxy-2,3,4,5-tetrahydrodipicolinate => 2,3,4,5-Tetrahydrodipicolinate. 2,3,4,5-Tetrahydrodipicolinate + NAD+ + H2O <=> (2S,4S)-4-Hydroxy-2,3,4,5-tetrahydrodipicolinate + NADH + H+ (R04198, EC 1.17.1.8). Catalysed by 4-hydroxy-tetrahydrodipicolinate reductase: J1899_14065.
(2S,4S)-4-Hydroxy-2,3,4,5-tetrahydrodipicolinate => 2,3,4,5-Tetrahydrodipicolinate. 2,3,4,5-Tetrahydrodipicolinate + NADP+ + H2O <=> (2S,4S)-4-Hydroxy-2,3,4,5-tetrahydrodipicolinate + NADPH + H+ (R04199, EC 1.17.1.8). Catalysed by 4-hydroxy-tetrahydrodipicolinate reductase: J1899_14065.

Other genes on the map:
asd (J1899_09955): aspartate-semialdehyde dehydrogenase [K00133; EC 1.2.1.11]

This pathway is Monobactam biosynthesis - Cytobacillus gottheilii.
KEGG pathway cgot00261
Class: Metabolism > Biosynthesis of other secondary metabolites

Monobactams are beta-lactam antibiotics containing a monocyclic beta-lactam nucleus, which is structurally different from penicillin and cephalosporin core structures with another fused ring. This diagram shows biosynthesis of nocardicin A, a naturally occurring monobactam, via the pentapeptide formed by condensation of L-4-hydroxyphenylglycine (L-pHPG), L-arginine and L-serine. Other naturally occurring monobactams are also shown but the biosynthetic pathway is not yet fully characterized. Sulfazecin and other 3-aminomonobactamic acid derivatives are derived from serine or threonine, and tabtoxinine-beta-lactam is a phytotoxin. Aztreonam, a synthetic monobactam originally isolated as SQ 26,180 from Chromobacterium violaceum, is the first clinically used monobactam.
